Siroheme biosynthesis in Allopontixanthobacter sediminis

Class: Porphyrin-containing compound metabolism. Proteins placed by automatic annotation (unreviewed entries).

Other members. Genes: GRI65_12335 (A0A845B508), cobA (GRI65_12235, A0A845B704)
